Vitamin digestion and absorption - Ostrinia furnacalis (Asian corn borer)
KEGG pathway ofu04977
Organism: Ostrinia furnacalis (Asian corn borer) (Eukaryotes > Animals > Insects > Lepidoptera)
Projected from a reference pathway through KEGG orthologs, so not all of it need apply to this organism.
Class: Organismal Systems > Digestive system

[Interactions and regulation (reference wiring, genes placed by orthology)]
- Key: -> activation, -| inhibition, => induced expression, =| repressed expression, --- binding, -+- dissociation, ..> indirect effect, -/- lost interaction, ... state change.
- 114350885 [CUBN] --- Amnionless
- Cyanocobalamin/Methylcobalamin/Cobamide coenzyme --- 114350885 [CUBN]

[Genes]
- 114350885: cubilin homolog [K14616]
- Amnionless (114365457): protein amnionless [K18259]
- MRP (114363899): multidrug resistance-associated protein 1 isoform X1 [K05665; EC 7.6.2.3]
- 114363289: thiamine transporter 2-like [K14610]
- 114359582: solute carrier family 52, riboflavin transporter, member 3 isoform X1 [K14620]
- 114351018: solute carrier family 23 member 2 isoform X1 [K14611]
- 114362798: proton-coupled folate transporter-like isoform X1 [K14613]
- 114363410: proton-coupled folate transporter-like isoform X1 [K14613]
- 114363411: solute carrier family 46 member 3-like [K14613]
- 114363437: proton-coupled folate transporter-like [K14613]
- 114361761: pancreatic triacylglycerol lipase isoform X1 [K14073; EC 3.1.1.3]
- 114364296: pancreatic lipase-related protein 2 isoform X1 [K14073; EC 3.1.1.3]
- 114357804: phospholipase B1, membrane-associated-like [K14621; EC 3.1.1.4, 3.1.1.5]
